Thiamine biosynthesis in Pyrobaculum aerophilum IM2

Genome GCF_000007225.1 (Crenarchaeota); 6 of 11 orthologous groups present.

- ThiC, 4-amino-2-methyl-5-hydroxymethylpyrimidine (HMP) synthase ThiC (COG0422; EC 4.1.99.17): PAE_RS01050 (WP_011007193.1, 430 aa)
  5-amino-1-(5-phospho-beta-D-ribosyl)imidazole + S-adenosyl-L-methionine = 4-amino-2-methyl-5-(phosphooxymethyl)pyrimidine + CO + 5'-deoxyadenosine + formate + L-methionine + 3 H(+)
- ThiD, Hydroxymethylpyrimidine/phosphomethylpyrimidine kinase (COG0351; EC 2.7.1.49;EC 2.7.4.7): PAE_RS08475 (WP_011008730.1, 449 aa)
  4-amino-5-hydroxymethyl-2-methylpyrimidine + ATP = 4-amino-2-methyl-5-(phosphooxymethyl)pyrimidine + ADP + H(+); 4-amino-2-methyl-5-(phosphooxymethyl)pyrimidine + ATP = 4-amino-2-methyl-5-(diphosphooxymethyl)pyrimidine + ADP
- ThiI, Adenylyl- and sulfurtransferase ThiI (COG0301; EC 2.8.1.4): PAE_RS11685 (WP_011009369.1, 484 aa)
  [ThiI sulfur-carrier protein]-S-sulfanyl-L-cysteine + a uridine in tRNA + 2 reduced [2Fe-2S]-[ferredoxin] + ATP + H(+) = [ThiI sulfur-carrier protein]-L-cysteine + a 4-thiouridine in tRNA + 2 oxidized [2Fe-2S]-[ferredoxin] + AMP + diphosphate
- ThiH, 2-iminoacetate synthase ThiH (COG1060; EC 4.1.99.19): PAE_RS03790 (WP_128621572.1, 350 aa), PAE_RS03795 (WP_128621430.1, 354 aa)
  L-tyrosine + S-adenosyl-L-methionine + NADPH = 2-iminoacetate + 4-methylphenol + 5'-deoxyadenosine + L-methionine + NADP(+)
- ThiL, Thiamine monophosphate kinase (COG0611; EC 2.7.4.16): PAE_RS03360 (WP_011007677.1, 203 aa), PAE_RS13945 (WP_011007678.1, 85 aa)
  thiamine phosphate + ATP = thiamine diphosphate + ADP
- ThiR, Thiamin biosynthesis enzyme, contains thiamin monophosphate synthase domain (COG1992): PAE_RS07325 (WP_011008498.1, 290 aa), PAE_RS08475 (WP_011008730.1, 449 aa)
Not found in this genome: ThiS (COG2104), ThiE (COG0352), ThiG (COG2022), ThiM (COG2145), ThiN (COG1564)
